One subsystem of EMBL GEMs Aerococcus urinae CCUG36881, a genome-scale metabolic model of Aerococcus urinae CCUG36881: 56 reactions and 32 genes.
The model file names no subsystems; reactions are grouped by the subsystem or pathway that their identifiers have in BiGG, VMH, KEGG or MetaCyc, so a group may be only a fragment of its pathway.

reaction | equation | compartment | EC | gene rule | PMID
2',3'-cyclic-nucleotide phosphodiesterase (UMP) (periplasm) | 2',3'-Cyclic UMP + H2O => 3'-UMP + H+ | periplasm | 3.1.4.16 | AWM73_RS00340 [WP_060777548_1] | -
3'-nucleotidase (UMP) (periplasm) | 3'-UMP + H2O => Phosphate + Uridine | periplasm | 3.1.3.6 | AWM73_RS00340 [WP_060777548_1] | -
2',3'-cyclic-nucleotide phosphodiesterase (CMP) (periplasm) | 2',3'-Cyclic CMP + H2O => 3'-cmp + H+ | periplasm | 3.1.4.16 | AWM73_RS00340 [WP_060777548_1] | -
3'-nucleotidase (CMP) (periplasm) | 3'-cmp + H2O => Cytidine + Phosphate | periplasm | 3.1.3.6 | AWM73_RS00340 [WP_060777548_1] | -
2',3'-cyclic-nucleotide phosphodiesterase (AMP) (periplasm) | 2',3'-Cyclic AMP + H2O => 3'-AMP + H+ | periplasm | 3.1.4.16 | AWM73_RS00340 [WP_060777548_1] | -
3'-nucleotidase (AMP) (periplasm) | 3'-AMP + H2O => Adenosine + Phosphate | periplasm | 3.1.3.6 | AWM73_RS00340 [WP_060777548_1] | -
2',3'-cyclic-nucleotide phosphodiesterase (GMP) (periplasm) | 2',3'-Cyclic GMP + H2O => 3'-GMP + H+ | periplasm | 3.1.4.16 | AWM73_RS00340 [WP_060777548_1] | -
3'-nucleotidase (GMP) (periplasm) | 3'-GMP + H2O => Guanosine + Phosphate | periplasm | 3.1.3.6 | AWM73_RS00340 [WP_060777548_1] | -
Adenylate kinase | AMP + ATP <=> 2 ADP | cytosol | 2.7.4.3 | AWM73_RS06870 [WP_060778668_1] | -
Adentylate kinase (GTP) | AMP + GTP <=> ADP + GDP | cytosol | 2.7.4.4 | - | -
Adenylate cyclase | ATP => CAMP + Diphosphate | cytosol | 4.6.1.1 | - | -
3',5'-cyclic-nucleotide phosphodiesterase | CAMP + H2O => AMP + H+ | cytosol | 3.1.4.53 | WP_082702877.1 | -
Adenosine kinase | Adenosine + ATP => ADP + AMP + H+ | cytosol | 2.7.1.74 | AWM73_RS01020 [WP_060777674_1] | -
ADPribose diphosphatase | ADPribose + H2O => AMP + 2 H+ + Alpha-D-Ribose 5-phosphate | cytosol | 3.6.1.13 | AWM73_RS01720 [WP_060777803_1] or AWM73_RS02895 [WP_060778007_1] | -
Adenine phosphoribosyltransferase | Adenine + 5-Phospho-alpha-D-ribose 1-diphosphate => AMP + Diphosphate | cytosol | 2.4.2.8 | AWM73_RS04610 [WP_060778285_1] | -
ATP amine hydrolysis (spontaneous) | ATP + H+ + H2O => ITP + Ammonium | cytosol | 3.5.4.18 | none (spontaneous) | -
Adentylate kinase (ITP) | AMP + ITP <=> ADP + IDP | cytosol | - | - | -
Nucleoside-triphosphatase (ITP) | H2O + ITP => H+ + IDP + Phosphate | cytosol | 3.6.1.5 | rsgA [WP_060777878_1] | -
Nucleoside triphosphate pyrophosphorylase (itp) | H2O + ITP => H+ + IMP + Diphosphate | cytosol | 3.6.1.8 | AWM73_RS05620 [WP_060778458_1] | -
Cytosine deaminase | Cytosine + H+ + H2O => Ammonium + Uracil | cytosol | 3.5.4.1 | AWM73_RS06715 [WP_060778642_1] or tadA [WP_060778738_1] | -
Uracil phosphoribosyltransferase | 5-Phospho-alpha-D-ribose 1-diphosphate + Uracil => Diphosphate + UMP | cytosol | 2.4.2.9 | upp [WP_060778123_1] or WP_060779043.1 | -
5'-nucleotidase (UMP) | H2O + UMP => Phosphate + Uridine | cytosol | 3.1.3.5 | WP_060778919.1 | -
UMP kinase | ATP + UMP <=> ADP + UDP | cytosol | 2.7.4.4 | WP_041706108.1 or cmk [WP_060778068_1] | -
Cytidylate kinase (CMP) | ATP + CMP <=> ADP + CDP | cytosol | 2.7.4.25 | cmk [WP_060778068_1] | -
Ribonucleoside-diphosphate reductase (CDP) | CDP + Reduced thioredoxin => DCDP + H2O + Oxidized thioredoxin | cytosol | 1.17.4.1 | AWM73_RS01895 [WP_060777835_1] or AWM73_RS07440 [WP_060778747_1] or (nrdE [WP_060778521_1] and nrdF [WP_060779081_1]) | -
Cytidylate kinase (dCMP) | ATP + DCMP <=> ADP + DCDP | cytosol | 2.7.4.25 | cmk [WP_060778068_1] | -
Nucleoside-diphosphate kinase (ATP:dCDP) | ATP + DCDP <=> ADP + DCTP | cytosol | 2.7.4.6 | - | -
Deoxyadenylate kinase | ATP + DAMP <=> ADP + DADP | cytosol | 2.7.4.3 | AWM73_RS06870 [WP_060778668_1] or WP_060779057.1 | -
Deoxyguanylate kinase (dGMP:ATP) | ATP + DGMP <=> ADP + DGDP | cytosol | 2.7.4.8 | gmk [WP_060777871_1] or AWM73_RS04620 [WP_060778287_1] | -
Nucleoside-diphosphate kinase (ATP:dGDP) | ATP + DGDP <=> ADP + DGTP | cytosol | 2.7.4.6 | - | -
GTP amine hydrolysis (spontaneous) | GTP + H+ + H2O => Ammonium + XTP | cytosol | - | none (spontaneous) | -
Nucleoside triphosphate pyrophosphorylase (xtp) | H2O + XTP => H+ + Diphosphate + Xanthosine 5'-phosphate | cytosol | 3.6.1.66 | AWM73_RS05620 [WP_060778458_1] | -
Guanine phosphoribosyltransferase | Guanine + 5-Phospho-alpha-D-ribose 1-diphosphate => GMP + Diphosphate | cytosol | 2.4.2.8 | hpt [WP_060778192_1] or AWM73_RS04610 [WP_060778285_1] or hpt [WP_060778686_1] | -
Guanylate kinase (GMP:ATP) | ATP + GMP <=> ADP + GDP | cytosol | 2.7.4.8 | gmk [WP_060777871_1] or AWM73_RS04620 [WP_060778287_1] | -
Inosine hydrolase | H2O + Inosine => Hypoxanthine + D-Ribose | cytosol | 3.2.2.8 | rihC [WP_060778820_1] | -
Hypoxanthine phosphoribosyltransferase (Hypoxanthine) | Hypoxanthine + 5-Phospho-alpha-D-ribose 1-diphosphate => IMP + Diphosphate | cytosol | 2.4.2.8 | hpt [WP_060778192_1] or hpt [WP_060778686_1] | -
Nucleoside-diphosphate kinase (ATP:UDP) | ATP + UDP <=> ADP + UTP | cytosol | 2.7.4.6 | - | -
Nicotinate-nucleotide adenylyltransferase | ATP + H+ + Nicotinate D-ribonucleotide <=> Deamino-NAD+ + Diphosphate | cytosol | 2.7.7.18 | AWM73_RS02765 [WP_060777984_1] | -
5'-nucleotidase (dAMP) | DAMP + H2O => Deoxyadenosine + Phosphate | cytosol | 3.1.3.89 | - | -
Nucleoside-triphosphatase (GTP) | GTP + H2O => GDP + H+ + Phosphate | cytosol | 3.6.5.6 | rsgA [WP_060777878_1] | -
Nucleoside-triphosphatase (CTP) | CTP + H2O => CDP + H+ + Phosphate | cytosol | 3.6.1.5 | rsgA [WP_060777878_1] | -
Ribonucleoside-diphosphate reductase (ADP) | ADP + Reduced thioredoxin => DADP + H2O + Oxidized thioredoxin | cytosol | 1.17.4.1 | AWM73_RS01895 [WP_060777835_1] or AWM73_RS07440 [WP_060778747_1] | -
Ribonucleoside-diphosphate reductase (GDP) | GDP + Reduced thioredoxin => DGDP + H2O + Oxidized thioredoxin | cytosol | 1.17.4.1 | AWM73_RS01895 [WP_060777835_1] or AWM73_RS07440 [WP_060778747_1] or (nrdE [WP_060778521_1] and nrdF [WP_060779081_1]) | -
Ribonucleoside-diphosphate reductase (UDP) | Reduced thioredoxin + UDP => DUDP + H2O + Oxidized thioredoxin | cytosol | 1.17.4.1 | AWM73_RS01895 [WP_060777835_1] or AWM73_RS07440 [WP_060778747_1] | -
Nucleoside-diphosphate kinase (ATP:dUDP) | ATP + DUDP <=> ADP + DUTP | cytosol | 2.7.4.6 | - | -
DUTP diphosphatase | DUTP + H2O => DUMP + H+ + Diphosphate | cytosol | 3.6.1.23 | AWM73_RS00190 [WP_060779033_1] | -
5'-nucleotidase (dUMP) | DUMP + H2O => Deoxyuridine + Phosphate | cytosol | 3.1.3.89 | WP_060778919.1 | -
Deoxyuridine kinase (ATP:Deoxyuridine) | ATP + Deoxyuridine => ADP + DUMP + H+ | cytosol | 2.7.1.21 | AWM73_RS03650 [WP_060778118_1] | -
Thymidylate synthase | DUMP + 5,10-Methylenetetrahydrofolate => 7,8-Dihydrofolate + DTMP | cytosol | 2.1.1.45 | WP_060778231.1 or AWM73_RS06700 [WP_060778640_1] | -
DTMP kinase | ATP + DTMP <=> ADP + DTDP | cytosol | 2.7.4.9 | tmk [WP_060778734_1] | -
Nucleoside-diphosphate kinase (ATP:dTDP) | ATP + DTDP <=> ADP + DTTP | cytosol | 2.7.4.6 | - | -
5'-nucleotidase (dTMP) | DTMP + H2O => Phosphate + Thymidine | cytosol | 3.1.3.89 | WP_060778919.1 | -
Thymidine kinase (ATP:thymidine) | ATP + Thymidine => ADP + DTMP + H+ | cytosol | 2.7.1.21 | AWM73_RS03650 [WP_060778118_1] | -
Uridylate kinase (dUMP) | ATP + DUMP <=> ADP + DUDP | cytosol | 2.7.4.9 | WP_041706108.1 or cmk [WP_060778068_1] or tmk [WP_060778734_1] | -
Xanthosine hydrolase | H2O + Xanthosine => D-Ribose + Xanthine | cytosol | 3.2.2.1 | rihC [WP_060778820_1] | -
Xanthine phosphoribosyltransferase | 5-Phospho-alpha-D-ribose 1-diphosphate + Xanthine => Diphosphate + Xanthosine 5'-phosphate | cytosol | 2.4.2.8 | AWM73_RS06375 [WP_060778595_1] | -

Genes: AWM73_RS00340, AWM73_RS06870, AWM73_RS01020, AWM73_RS01720, AWM73_RS02895, AWM73_RS04610, AWM73_RS06715, tadA, cmk, WP_060779057.1, gmk, AWM73_RS04620, tmk, AWM73_RS03650, AWM73_RS00190, hpt, rihC, AWM73_RS02765, WP_060778919.1, rsgA, AWM73_RS05620, WP_082702877.1, AWM73_RS01895, AWM73_RS07440, nrdE, nrdF, WP_060778231.1, AWM73_RS06700, WP_041706108.1, upp, WP_060779043.1, AWM73_RS06375

Subsystem: Nucleotide Salvage Pathway